Pathway: Tryptophan metabolism - Mesorhizobium erdmanii
KEGG pathway merd00380
Organism: Mesorhizobium erdmanii (Prokaryotes > Bacteria > Alphaproteobacteria > Mesorhizobium)
Genes are placed on KEGG's reference pathway by orthology. The organism may not use every step.
Class: Metabolism > Amino acid metabolism

[Reactions]
L-Tryptophan => L-Formylkynurenine. L-Tryptophan + Oxygen <=> L-Formylkynurenine (R00678, EC 1.13.11.11). Catalysed by tryptophan 2,3-dioxygenase: kynA (EB233_19445).
L-Formylkynurenine => L-Kynurenine. L-Formylkynurenine + H2O <=> Formate + L-Kynurenine (R01959, EC 3.5.1.9). Catalysed by arylformamidase: EB233_19455, EB233_13040.
3-Hydroxy-L-kynurenine => 3-Hydroxyanthranilate. 3-Hydroxy-L-kynurenine + H2O <=> 3-Hydroxyanthranilate + L-Alanine (R02668, EC 3.7.1.3). Catalysed by kynureninase: kynU (EB233_19440).
5-Hydroxy-L-tryptophan => Serotonin. 5-Hydroxy-L-tryptophan <=> Serotonin + CO2 (R02701, EC 4.1.1.28). Catalysed by aromatic-L-amino-acid/L-tryptophan decarboxylase: EB233_19095, EB233_03790, EB233_14525.
L-Tryptophan => Tryptamine. L-Tryptophan <=> Tryptamine + CO2 (R00685, EC 4.1.1.105, 4.1.1.28). Catalysed by aromatic-L-amino-acid/L-tryptophan decarboxylase: EB233_19095, EB233_03790, EB233_14525.
3-Hydroxyanthranilate => Cinnavalininate. 2 3-Hydroxyanthranilate + 4 Oxygen <=> Cinnavalininate + 2 Superoxide + 2 Hydrogen peroxide + 2 H+ (R02670, EC 1.11.1.21, 1.11.1.6). Catalysed by catalase: EB233_13800; catalase-peroxidase: katG (EB233_27805).
Indole-3-acetaldehyde => Indole-3-acetate. Indole-3-acetaldehyde + NAD+ + H2O <=> Indole-3-acetate + NADH + H+ (R02678, EC 1.2.1.3). Catalysed by aldehyde dehydrogenase (NAD+): EB233_26700, EB233_27420, EB233_27525, EB233_30295, EB233_03555, EB233_12930, EB233_13395.
(Indol-3-yl)acetamide => Indole-3-acetate. (Indol-3-yl)acetamide + H2O <=> Indole-3-acetate + Ammonia (R03096, EC 3.5.1.4). Catalysed by amidase: EB233_20700, EB233_30175, EB233_03300, EB233_04580, EB233_09480, EB233_10370, EB233_12970.
3-Indoleacetonitrile => (Indol-3-yl)acetamide. (Indol-3-yl)acetamide <=> 3-Indoleacetonitrile + H2O (R04020, EC 4.2.1.84). Catalysed by nitrile hydratase subunit alpha: nthA (EB233_16590); nitrile hydratase subunit beta: nthB (EB233_16595).
L-Formylkynurenine => Formylanthranilate. L-Formylkynurenine + H2O <=> Formylanthranilate + L-Alanine (R03936, EC 3.7.1.3). Catalysed by kynureninase: kynU.
Formylanthranilate => Anthranilate. Formylanthranilate + H2O <=> Formate + Anthranilate (R00988, EC 3.5.1.9). Catalysed by arylformamidase: EB233_19455, EB233_13040.
L-Kynurenine => Anthranilate. L-Kynurenine + H2O <=> Anthranilate + L-Alanine (R00987, EC 3.7.1.3). Catalysed by kynureninase: kynU.
3-Hydroxykynurenamine => 4,8-Dihydroxyquinoline. 3-Hydroxykynurenamine + Oxygen <=> 4,8-Dihydroxyquinoline + Ammonia + Hydrogen peroxide (R04907, EC 1.4.3.4). Catalysed by monoamine oxidase: EB233_07425.
2-Oxoadipate => Glutaryl-CoA. 2-Oxoadipate + CoA + NAD+ <=> Glutaryl-CoA + CO2 + NADH + H+ (R01933, EC 1.2.1.-). Catalysed by dihydrolipoyl dehydrogenase: lpdA (EB233_20095), lpdA (EB233_04455), EB233_05150; 2-oxoglutarate dehydrogenase E2 component (dihydrolipoamide succinyltransferase): odhB (EB233_05130).
Glutaryl-CoA => Crotonoyl-CoA. Glutaryl-CoA + Electron-transferring flavoprotein <=> Crotonoyl-CoA + Reduced electron-transferring flavoprotein + CO2 (R02488, EC 1.3.8.6). Catalysed by glutaryl-CoA dehydrogenase: EB233_10785.
Crotonoyl-CoA => (S)-3-Hydroxybutanoyl-CoA. (S)-3-Hydroxybutanoyl-CoA <=> Crotonoyl-CoA + H2O (R03026, EC 4.2.1.17). Catalysed by enoyl-CoA hydratase: EB233_32190; 3-hydroxyacyl-CoA dehydrogenase / enoyl-CoA hydratase / 3-hydroxybutyryl-CoA epimerase: EB233_32020.
(S)-3-Hydroxybutanoyl-CoA => Acetoacetyl-CoA. (S)-3-Hydroxybutanoyl-CoA + NAD+ <=> Acetoacetyl-CoA + NADH + H+ (R01975, EC 1.1.1.35). Catalysed by 3-hydroxyacyl-CoA dehydrogenase / enoyl-CoA hydratase / 3-hydroxybutyryl-CoA epimerase: EB233_32020.
Acetoacetyl-CoA => Acetyl-CoA. 2 Acetyl-CoA <=> CoA + Acetoacetyl-CoA (R00238, EC 2.3.1.9). Catalysed by acetyl-CoA C-acetyltransferase: EB233_24565, EB233_32025, EB233_06735.
5-Hydroxy-N-formylkynurenine => 5-Hydroxykynurenine. 5-Hydroxy-N-formylkynurenine + H2O <=> 5-Hydroxykynurenine + Formate (R04911, EC 3.5.1.9). Catalysed by arylformamidase: EB233_19455, EB233_13040.
5-Hydroxykynurenine => 5-Hydroxykynurenamine. 5-Hydroxykynurenamine + CO2 <=> 5-Hydroxykynurenine (R04909, EC 4.1.1.28). Catalysed by aromatic-L-amino-acid/L-tryptophan decarboxylase: EB233_19095, EB233_03790, EB233_14525.
5-Hydroxykynurenamine => 4,6-Dihydroxyquinoline. 5-Hydroxykynurenamine + H2O + Oxygen <=> 4,6-Dihydroxyquinoline + Ammonia + Hydrogen peroxide + H2O (R04908, EC 1.4.3.4). Catalysed by monoamine oxidase: EB233_07425.
Serotonin => 5-Hydroxyindoleacetaldehyde. Serotonin + H2O + Oxygen <=> 5-Hydroxyindoleacetaldehyde + Ammonia + Hydrogen peroxide (R02908, EC 1.4.3.4). Catalysed by monoamine oxidase: EB233_07425.
5-Hydroxyindoleacetaldehyde => 5-Hydroxyindoleacetate. 5-Hydroxyindoleacetaldehyde + NAD+ + H2O <=> 5-Hydroxyindoleacetate + H+ + NADH (R04903, EC 1.2.1.3). Catalysed by aldehyde dehydrogenase (NAD+): EB233_26700, EB233_27420, EB233_27525, EB233_30295, EB233_03555, EB233_12930, EB233_13395.
Tryptamine => Indole-3-acetaldehyde. Tryptamine + H2O + Oxygen <=> Indole-3-acetaldehyde + Ammonia + Hydrogen peroxide (R02173, EC 1.4.3.4). Catalysed by monoamine oxidase: EB233_07425.
